Membrane Lipid Metabolism in Campylobacter cuniculorum DSM 23162 LMG 24588
Subsystem of EMBL GEMs Campylobacter cuniculorum DSM 23162 LMG 24588, a genome-scale metabolic model of Campylobacter cuniculorum DSM 23162 LMG 24588. It holds 32 reactions and 11 genes.
The model file names no subsystems; reactions are grouped by the subsystem or pathway that their identifiers have in BiGG, VMH, KEGG or MetaCyc, so a group may be only a fragment of its pathway.

1. 3-cis-2-trans-enoyl-CoA isomerase (CTECOAI6), EC 5.3.3.8
   Tetradecenoyl-CoA (n-C14:1CoA) <-> Trans-Tetradec-2-enoyl-CoA  (cytosol)
   Genes: WP_085296688.1

2. 3-cis-2-trans-enoyl-CoA isomerase (CTECOAI7), EC 5.3.3.8
   Hexadecenoyl-CoA (n-C16:1CoA) <-> Trans-Hexadec-2-enoyl-CoA  (cytosol)
   Genes: WP_085296688.1

3. Acyl-CoA dehydrogenase (hexadecanoyl-CoA) (ACOAD7f), EC 1.3.99.3
   FAD + Palmitoyl-CoA (n-C16:0CoA) <-> FADH2 + Trans-Hexadec-2-enoyl-CoA  (cytosol)

4. 3-hydroxyacyl-CoA dehydratase (3-hydroxyhexadecanoyl-CoA) (ECOAH7), EC 4.2.1.74
   (S)-3-Hydroxyhexadecanoyl-CoA <-> H2O + Trans-Hexadec-2-enoyl-CoA  (cytosol)

5. 3-cis-2-trans-enoyl-CoA isomerase (CTECOAI8), EC 5.3.3.8
   Octadecenoyl-CoA (n-C18:1CoA) <-> Trans-Octadec-2-enoyl-CoA  (cytosol)
   Genes: WP_085296688.1

6. 3-hydroxyacyl-CoA dehydratase (3-hydroxyoctadecanoyl-CoA) (ECOAH8), EC 4.2.1.134
   (S)-3-Hydroxyoctadecanoyl-CoA <-> H2O + Trans-Octadec-2-enoyl-CoA  (cytosol)

7. 3-hydroxyacyl-CoA dehydrogenase (3-oxohexadecanoyl-CoA) (HACD7i), EC 1.1.1.35
   (S)-3-Hydroxyhexadecanoyl-CoA + NAD+ -> 3-Oxohexadecanoyl-CoA + H+ + NADH  (cytosol)
   Genes: WP_085296688.1

8. Acetyl-CoA C-acyltransferase (tetradecanoyl-CoA) (r) (ACACT7r), EC 2.3.1.9
   Acetyl-CoA + Tetradecanoyl-CoA (n-C14:0CoA) <-> 3-Oxohexadecanoyl-CoA + CoA  (cytosol)

9. 3-hydroxyacyl-CoA dehydrogenase (3-oxooctadecanoyl-CoA) (HACD8i), EC 1.1.1.35
   (S)-3-Hydroxyoctadecanoyl-CoA + NAD+ -> 3-Oxooctadecanoyl-CoA + H+ + NADH  (cytosol)
   Genes: WP_085296688.1

10. Acetyl-CoA acyltransferase (hexadecanoyl-CoA), (r) (ACACT8r)
   3-Oxooctadecanoyl-CoA + CoA <-> Acetyl-CoA + Palmitoyl-CoA (n-C16:0CoA)  (cytosol)

11. Acetyl-CoA carboxylase (ACCOAC), EC 6.4.1.2
   Acetyl-CoA + ATP + Bicarbonate -> ADP + H+ + Malonyl-CoA + Phosphate  (cytosol)
   Genes: WP_027305312.1 and WP_027306369.1 and WP_027306370.1 and WP_027306545.1

12. Malonyl-CoA-ACP transacylase (MCOATA), EC 2.3.1.86
   Acyl carrier protein + Malonyl-CoA <-> CoA + Malonyl-[acyl-carrier protein]  (cytosol)
   Genes: WP_035175872.1

13. Fatty acid biosynthesis (n-C12:0) (C120SN)
   Acetoacetyl-ACP + 14 H+ + 4 Malonyl-[acyl-carrier protein] + 10 NADPH -> 4 Acyl carrier protein + 4 CO2 + Dodecanoyl-ACP (n-C12:0ACP) + 5 H2O + 10 NADP+  (cytosol)

14. Acetyl-CoA ACP transacylase (ACOATA), EC 2.3.1.86
   Acyl carrier protein + Acetyl-CoA <-> Acetyl-ACP + CoA  (cytosol)
   Genes: WP_027304980.1

15. Beta-ketoacyl-ACP synthase (KAS14), EC 2.3.1.86
   Acetyl-ACP + H+ + Malonyl-[acyl-carrier protein] -> Acyl carrier protein + Acetoacetyl-ACP + CO2  (cytosol)
   Genes: WP_027306544.1

16. Fatty acid biosynthesis (n-C14:0) (C140SN)
   Acetoacetyl-ACP + 17 H+ + 5 Malonyl-[acyl-carrier protein] + 12 NADPH -> 5 Acyl carrier protein + 5 CO2 + 6 H2O + Myristoyl-ACP (n-C14:0ACP) + 12 NADP+  (cytosol)
   Genes: WP_027305541.1 and WP_027306365.1 and WP_027306540.1 and WP_027306544.1

17. Phosphatidic acid synthase (Ecoli) (PASYN_EC)
   Glycerol 3-phosphate + 0.14 Cis-hexadec-9-enoyl-[acyl-carrier protein] (n-C16:1) + 0.04 Myristoyl-ACP (n-C14:0ACP) + Cis-octadec-11-enoyl-[acyl-carrier protein] (n-C18:1) + 0.72 Palmitoyl-ACP (n-C16:0ACP) + 0.1 Cis-tetradec-7-enoyl-[acyl-carrier protein] (n-C14:1) -> 2 Acyl carrier protein + 0.02 Phosphatidate (E.coli)  (cytosol)

18. Fatty acid biosynthesis (n-C16:0) (C160SN)
   Acetoacetyl-ACP + 20 H+ + 6 Malonyl-[acyl-carrier protein] + 14 NADPH -> 6 Acyl carrier protein + 6 CO2 + 7 H2O + 14 NADP+ + Palmitoyl-ACP (n-C16:0ACP)  (cytosol)
   Genes: WP_027305541.1 and WP_027306365.1 and WP_027306540.1 and WP_027306544.1

19. Fatty acid biosynthesis (n-C18:1) (C181SN)
   Acetoacetyl-ACP + 22 H+ + 7 Malonyl-[acyl-carrier protein] + 15 NADPH -> 7 Acyl carrier protein + 7 CO2 + 8 H2O + 15 NADP+ + Cis-octadec-11-enoyl-[acyl-carrier protein] (n-C18:1)  (cytosol)
   Genes: WP_027305541.1 and WP_027306365.1 and WP_027306540.1 and WP_027306544.1

20. Beta-ketoacyl-ACP synthase (2) (KAS15), EC 2.3.1.180
   Acetyl-CoA + H+ + Malonyl-[acyl-carrier protein] -> Acetoacetyl-ACP + CO2 + CoA  (cytosol)
   Genes: WP_027304980.1

21. 3-hydroxyacyl-CoA dehydrogenase (acetoacetyl-CoA) (HACD1), EC 1.1.1.35
   Acetoacetyl-CoA + H+ + NADH <-> (S)-3-Hydroxybutanoyl-CoA + NAD+  (cytosol)

22. 3-hydroxyacyl-CoA dehydrogenase (acetoacetyl-CoA) (HACD1i), EC 1.1.1.35
   (S)-3-Hydroxybutanoyl-CoA + NAD+ -> Acetoacetyl-CoA + H+ + NADH  (cytosol)
   Genes: WP_085296688.1

23. 3-hydroxyacyl-CoA dehydrogenase (3-oxohexanoyl-CoA) (HACD2), EC 1.1.1.35
   3-Oxohexanoyl-CoA + H+ + NADH <-> (S)-3-Hydroxyhexanoyl-CoA + NAD+  (cytosol)

24. 3-hydroxyacyl-CoA dehydrogenase (3-oxohexanoyl-CoA) (HACD2i), EC 1.1.1.35
   (S)-3-Hydroxyhexanoyl-CoA + NAD+ -> 3-Oxohexanoyl-CoA + H+ + NADH  (cytosol)
   Genes: WP_085296688.1

25. 3-hydroxyacyl-CoA dehydrogenase (3-oxooctanoyl-CoA) (HACD3), EC 1.1.1.35
   3-Oxooctanoyl-CoA + H+ + NADH <-> (S)-3-Hydroxyoctanoyl-CoA + NAD+  (cytosol)

26. 3-hydroxyacyl-CoA dehydrogenase (3-oxooctanoyl-CoA) (HACD3i), EC 1.1.1.35
   (S)-3-Hydroxyoctanoyl-CoA + NAD+ -> 3-Oxooctanoyl-CoA + H+ + NADH  (cytosol)
   Genes: WP_085296688.1

27. 3-hydroxyacyl-CoA dehydrogenase (3-oxodecanoyl-CoA) (HACD4), EC 1.1.1.35
   3-Oxodecanoyl-CoA + H+ + NADH <-> (S)-3-Hydroxydecanoyl-CoA + NAD+  (cytosol)

28. 3-hydroxyacyl-CoA dehydrogenase (3-oxodecanoyl-CoA) (HACD4i), EC 1.1.1.35
   (S)-3-Hydroxydecanoyl-CoA + NAD+ -> 3-Oxodecanoyl-CoA + H+ + NADH  (cytosol)
   Genes: WP_085296688.1

29. 3-hydroxyacyl-CoA dehydrogenase (3-oxododecanoyl-CoA) (HACD5), EC 1.1.1.35
   3-Oxododecanoyl-CoA + H+ + NADH <-> (S)-3-Hydroxydodecanoyl-CoA + NAD+  (cytosol)

30. 3-hydroxyacyl-CoA dehydrogenase (3-oxododecanoyl-CoA) (HACD5i), EC 1.1.1.35
   (S)-3-Hydroxydodecanoyl-CoA + NAD+ -> 3-Oxododecanoyl-CoA + H+ + NADH  (cytosol)
   Genes: WP_085296688.1

31. 3-hydroxyacyl-CoA dehydrogenase (3-oxotetradecanoyl-CoA) (HACD6), EC 1.1.1.35
   3-Oxotetradecanoyl-CoA + H+ + NADH <-> (S)-3-Hydroxytetradecanoyl-CoA + NAD+  (cytosol)

32. 3-hydroxyacyl-CoA dehydrogenase (3-oxotetradecanoyl-CoA) (HACD6i), EC 1.1.1.35
   (S)-3-Hydroxytetradecanoyl-CoA + NAD+ -> 3-Oxotetradecanoyl-CoA + H+ + NADH  (cytosol)
   Genes: WP_085296688.1

Genes: WP_027305312.1, WP_027306369.1, WP_027306370.1, WP_027306545.1, WP_027304980.1, WP_027305541.1, WP_027306365.1, WP_027306540.1, WP_027306544.1, WP_085296688.1, WP_035175872.1